DDX59
Organism: Homo sapiens
Evidence: text mining, prediction, high-throughput screens or automatic expansion of pathway diagrams; not curated as such by hand
Identifier: Q5T1V6
Protein name: Probable ATP-dependent RNA helicase DDX59

Text-mined or predicted regulation:
Transcription factors without a cited paper, each regulates transcription of DDX59: BACH1, HES1, ZNF24, ZNF318 [ReMap, DoRothEA confidence D]; CTCF, ETS1, FOS, FOXA1, GATA2, GATA3, STAT1, ZNF263 [PAZAR, DoRothEA confidence D]; EGR1, TFAP2C [ENCODE-proximal, PAZAR, DoRothEA confidence D]; PAX5, SP1, STAT3, TFAP2A [ENCODE-proximal]; TP63 [HOCOMOCO, ReMap, DoRothEA confidence C]